Organism: Vanilla planifolia
Source: MapMan bin assignment (PLAZA 5.0)

4-hydroxybenzoate (4):
HPP92_010485, HPP92_014699, HPP92_015230, HPP92_017411

Solanesyl diphosphate synthase activities (3):
HPP92_026554, HPP92_026527, HPP92_010049

Ubiquinone (5):
HPP92_000565, HPP92_000569, HPP92_014779, HPP92_017314, HPP92_019865

Plastoquinone (1):
HPP92_015633

Accessory protein activities (3):
HPP92_016969, HPP92_017034, HPP92_013279

MapMan bin: Coenzyme metabolism > prenylquinone biosynthesis
Identifier: 7.8
Parent bin: Coenzyme metabolism
Child terms with annotated genes: Coenzyme metabolism > prenylquinone biosynthesis > 4-hydroxybenzoate biosynthesis (4); Coenzyme metabolism > prenylquinone biosynthesis > solanesyl diphosphate synthase activities (3); Coenzyme metabolism > prenylquinone biosynthesis > ubiquinone biosynthesis (5); Coenzyme metabolism > prenylquinone biosynthesis > plastoquinone biosynthesis (1); Coenzyme metabolism > prenylquinone biosynthesis > accessory protein activities (3)
